A KEGG organism pathway
Organism: Anopheles arabiensis (Eukaryotes > Animals > Insects > Diptera)
Derived from the reference map by orthology, which does not show that the pathway is active here.

[Reactions]
* 3-Methyl-2-oxobutanoic acid => L-Valine. L-Valine + 2-Oxoglutarate <=> 3-Methyl-2-oxobutanoic acid + L-Glutamate (R01214, EC 2.6.1.42). Catalysed by branched-chain amino acid aminotransferase: Bcat (120906128).
* (S)-3-Methyl-2-oxopentanoic acid => L-Isoleucine. L-Isoleucine + 2-Oxoglutarate <=> (S)-3-Methyl-2-oxopentanoic acid + L-Glutamate (R02199, EC 2.6.1.42). Catalysed by branched-chain amino acid aminotransferase: Bcat.
* L-Threonine => 2-Oxobutanoate. L-Threonine <=> 2-Oxobutanoate + Ammonia (R00996, EC 4.3.1.19). Catalysed by threonine dehydratase: 120893641.
* L-Leucine <=> 4-Methyl-2-oxopentanoate. L-Leucine + 2-Oxoglutarate <=> 4-Methyl-2-oxopentanoate + L-Glutamate (R01090, EC 2.6.1.42). Catalysed by branched-chain amino acid aminotransferase: Bcat.

This pathway is Valine, leucine and isoleucine biosynthesis - Anopheles arabiensis.
KEGG pathway aara00290
Class: Metabolism > Amino acid metabolism
